# Carbon fixation pathways in prokaryotes - Mannheimia sp. USDA-ARS-USMARC-1261
KEGG pathway mvr00720
Organism: Mannheimia sp. USDA-ARS-USMARC-1261 (Prokaryotes > Bacteria > other Gammaproteobacteria > Mannheimia)
Projected from a reference pathway through KEGG orthologs, so not all of it need apply to this organism.
Class: Metabolism > Energy metabolism

Phosphate acetyltransferase-acetate kinase pathway, acetyl-CoA => acetate (module M00579, complete in this genome):
1. Acetyl-CoA <=> Acetyl phosphate. Acetyl-CoA + Orthophosphate <=> CoA + Acetyl phosphate (R00230, EC 2.3.1.8). Catalysed by phosphate acetyltransferase: X781_12230.
2. Acetyl phosphate <=> Acetate. ATP + Acetate <=> ADP + Acetyl phosphate (R00315, EC 2.7.2.1). Catalysed by acetate kinase: X781_12220.

Reductive citrate cycle (Arnon-Buchanan cycle) (module M00173, partly present):
1. Acetyl-CoA => Pyruvate. Reaction R01196 or R10866. No gene is listed for this step.
2. Pyruvate => Phosphoenolpyruvate. Reaction R00199 or R00206. No gene is listed for this step.
3. Phosphoenolpyruvate => Oxaloacetate. Orthophosphate + Oxaloacetate <=> H2O + Phosphoenolpyruvate + CO2 (R00345, EC 4.1.1.31). Catalysed by phosphoenolpyruvate carboxylase: X781_15690.
4. Oxaloacetate => (S)-Malate. (S)-Malate + NAD+ <=> Oxaloacetate + NADH + H+ (R00342, EC 1.1.1.37). Catalysed by malate dehydrogenase: X781_18320.
5. (S)-Malate <=> Fumarate. (S)-Malate <=> Fumarate + H2O (R01082, EC 4.2.1.2). Catalysed by fumarate hydratase, class II: X781_22710.
6. Fumarate <=> Succinate. Quinone + Succinate <=> Hydroquinone + Fumarate (R02164, EC 1.3.5.1). Catalysed by succinate dehydrogenase flavoprotein subunit: X781_22820; succinate dehydrogenase iron-sulfur subunit: X781_22810; succinate dehydrogenase subunit C: X781_22800; succinate dehydrogenase subunit D: X781_22790.
7. Succinate => Succinyl-CoA. ATP + Succinate + CoA <=> ADP + Orthophosphate + Succinyl-CoA (R00405, EC 6.2.1.5). Catalysed by succinyl-CoA synthetase alpha subunit: X781_10600; succinyl-CoA synthetase beta subunit: X781_10610.
8. Succinyl-CoA => 2-Oxoglutarate. Reaction R01197. No gene is listed for this step.
9. 2-Oxoglutarate => Isocitrate. Isocitrate + NADP+ <=> 2-Oxoglutarate + CO2 + NADPH + H+ (R00267, EC 1.1.1.42). Catalysed by isocitrate dehydrogenase: X781_12120.
10. Isocitrate => cis-Aconitate. Isocitrate <=> cis-Aconitate + H2O (R01900, EC 4.2.1.3). Catalysed by aconitate hydratase 2 / 2-methylisocitrate dehydratase: X781_12130.
11. cis-Aconitate => Citrate. Citrate <=> cis-Aconitate + H2O (R01325, EC 4.2.1.3). Catalysed by aconitate hydratase 2 / 2-methylisocitrate dehydratase: X781_12130.
12. Citrate => (3S)-Citryl-CoA. Reaction R01322. No gene is listed for this step.
13. (3S)-Citryl-CoA => Oxaloacetate + Acetyl-CoA. Reaction R00354. No gene is listed for this step.

Further reactions:
- Acetyl-CoA => Malonyl-CoA. ATP + Acetyl-CoA + HCO3- <=> ADP + Orthophosphate + Malonyl-CoA (R00742, EC 6.4.1.2). Catalysed by acetyl-CoA carboxylase, biotin carboxylase subunit: X781_22320; acetyl-CoA carboxylase carboxyl transferase subunit alpha: X781_21760; acetyl-CoA carboxylase carboxyl transferase subunit beta: X781_11940; acetyl-CoA carboxylase biotin carboxyl carrier protein: X781_22310.
- Acetoacetyl-CoA => Acetyl-CoA. 2 Acetyl-CoA <=> CoA + Acetoacetyl-CoA (R00238, EC 2.3.1.9). Catalysed by acetyl-CoA C-acetyltransferase: X781_7900.
- 10-Formyltetrahydrofolate => 5,10-Methenyltetrahydrofolate. 5,10-Methenyltetrahydrofolate + H2O <=> 10-Formyltetrahydrofolate + H+ (R01655, EC 3.5.4.9). Catalysed by methylenetetrahydrofolate dehydrogenase (NADP+) / methenyltetrahydrofolate cyclohydrolase: X781_8510.
- 5,10-Methenyltetrahydrofolate => 5,10-Methylenetetrahydrofolate. 5,10-Methylenetetrahydrofolate + NADP+ <=> 5,10-Methenyltetrahydrofolate + NADPH (R01220, EC 1.5.1.5). Catalysed by methylenetetrahydrofolate dehydrogenase (NADP+) / methenyltetrahydrofolate cyclohydrolase: X781_8510.

Modules complete in this genome:
- Phosphate acetyltransferase-acetate kinase pathway, acetyl-CoA => acetate (M00579)
